Organism: Moraxella pluranimalium. Proteins placed by automatic annotation (unreviewed entries).

Sub-pathway: 2-hydroxy-3-oxobutyl phosphate from D-ribulose 5-phosphate
Step 1 of 1: 3,4-dihydroxy-2-butanone-4-phosphate synthase (EC 4.1.99.12). Genes: ribB (B0680_10230, A0A1T0CFL5)
  D-ribulose 5-phosphate = (2S)-2-hydroxy-3-oxobutyl phosphate + formate + H(+) [RHEA:18457]

Sub-pathway: 5-amino-6-(D-ribitylamino)uracil from GTP
Step 1 of 4: GTP cyclohydrolase II (EC 3.5.4.25). Genes: ribA (B0680_01705, A0A1T0CTV7)
  GTP + 4 H2O = 2,5-diamino-6-hydroxy-4-(5-phosphoribosylamino)-pyrimidine + formate + 2 phosphate + 3 H(+) [RHEA:23704]
Step 2 of 4: diaminohydroxyphosphoribosylaminopyrimidine deaminase (EC 3.5.4.26); 5-amino-6-(5-phosphoribosylamino)uracil reductase (EC 1.1.1.193). Genes: B0680_10110 (A0A1T0CF25)
  2,5-diamino-6-hydroxy-4-(5-phosphoribosylamino)-pyrimidine + H2O + H(+) = 5-amino-6-(5-phospho-D-ribosylamino)uracil + NH4(+) [RHEA:21868]
  5-amino-6-(5-phospho-D-ribitylamino)uracil + NADP(+) = 5-amino-6-(5-phospho-D-ribosylamino)uracil + NADPH + H(+) [RHEA:17845]

Sub-pathway: riboflavin from 2-hydroxy-3-oxobutyl phosphate and 5-amino-6-(D-ribitylamino)uracil
Step 1 of 2: 6,7-dimethyl-8-ribityllumazine synthase (EC 2.5.1.78). Genes: ribH (B0680_08190, A0A1T0CLA8)
  (2S)-2-hydroxy-3-oxobutyl phosphate + 5-amino-6-(D-ribitylamino)uracil = 6,7-dimethyl-8-(1-D-ribityl)lumazine + phosphate + 2 H2O + H(+) [RHEA:26152]

Pathway: riboflavin biosynthesis (cofactor biosynthesis) in Moraxella pluranimalium.
